Regulon: PK24205.1 targets
Species: Cannabis sativa
Database: PlantRegMap
Method: promoter scan with the factor's binding motif, no further support

Genes with the motif in their promoter (2559):
PK28112.1, PK21501.1, PK15437.2, PK06865.2, PK27631.1_2, PK07409.1, PK11100.1_3, PK00472.2_2, PK22170.1, PK02373.2, PK00624.2, PK26987.1, PK10694.1, PK25164.1, PK24068.4_2, PK00897.1, PK19801.1_3, PK03336.1_3, PK21012.2, PK16299.1_312, PK03711.1, PK01471.1_4, PK09636.1, PK15636.1, PK05041.1_2,
PK11039.1_2, PK12504.1_4, PK10331.1_2, PK19560.1, PK01633.1_6, PK25171.1_2, PK06070.2_4, PK13040.1, PK17094.1_2, PK07227.2, PK02502.1_2, PK06934.1, PK17313.2, PK23424.1_3, PK07475.1_2, PK28015.1, PK15846.1, PK11965.4_2, PK24171.1_2, PK02412.1, PK00984.2, PK23186.1, PK11908.4_2, PK08400.1_7, PK20378.1_2,
PK09374.1, PK23554.1_3, PK19589.1, PK09000.1_2, PK14849.1_2, PK10875.1_3, PK04769.1, PK05660.1_3, PK06591.1, PK09064.1, PK16263.1, PK06294.1, PK14992.1, PK23932.1, PK08957.1_2, PK06514.1_2, PK23551.1, PK11729.1_2, PK04273.2, PK21906.1, PK14534.3_2, PK28231.1, PK21018.1, PK22641.1_2, PK18645.1_2,
PK14023.1, PK18838.1_3, PK21097.1, PK20122.3, PK15770.1_3, PK26762.1, PK01616.3_3, PK02401.1_5, PK26950.1, PK20256.1, PK19126.1, PK23251.1_2, PK17397.1, PK09909.1_3, PK13646.1_4, PK12048.1_2, PK06030.2, PK00280.2, PK03704.3, PK04117.1, PK15150.2_2, PK09506.1_4, PK28015.1_3, PK20030.1_2, PK21740.1_2,
PK05524.1, PK10003.2_2, PK22071.1_3, PK15463.1, PK13729.1_2, PK20788.1_2, PK04164.1_3, PK06054.1_4, PK02923.1_2, PK17421.1_2, PK06332.1, PK22430.1_5, PK24315.1_4, PK05393.1_2, PK04984.2, PK16297.1, PK28080.1, PK25340.1_3, PK29528.1, PK06934.1_2, PK12707.4, PK12439.1_2, PK06941.1_2, PK11251.2, PK27960.1,
PK08189.1, PK04405.1, PK25995.1_5, PK14588.1, PK12287.1, PK05270.1, PK29295.1, PK15658.1, PK00624.1, PK03268.1, PK17335.1, PK25361.1, PK11801.3_5, PK28395.1_2, PK25186.1, PK05880.1_2, PK20646.2_2, PK06892.1_3, PK13242.1, PK13275.1_3, PK13163.2_4, PK26125.1_5, PK11801.1_4, PK01390.1_6, PK28621.1_4,
PK00477.1, PK00018.4, PK28800.1_2, PK09872.1, PK05165.1_3, PK22952.1, PK05403.1_2, PK23538.1_2, PK24794.1_6, PK01795.14, PK00352.1_3, PK03369.1_2, PK01700.1, PK20666.1_2, PK16073.1_15, PK26794.1, PK11370.1, PK26798.1_3, PK00389.1, PK04699.1, PK21312.1, PK00669.2, PK27912.1, PK00039.1, PK03418.1,
PK11126.1, PK00904.1, PK20250.1_2, PK00307.1, PK18285.1_2, PK20191.1, PK19200.1_2, PK28621.1_5, PK21707.1, PK17707.1_39, PK20371.1, PK04585.1_3, PK10006.1_2, PK16680.1, PK02987.4_195, PK03700.1_2, PK00173.17_2, PK11701.1_2, PK12310.1, PK21238.1, PK19189.1_3, PK24762.1_2, PK23899.2, PK18250.1_2, PK22710.1,
PK08027.1_3, PK07101.1, PK25757.2, PK16098.1_2, PK08076.1_4, PK00793.1, PK15491.1_6, PK06921.1, PK14720.1_2, PK16701.1_3, PK03246.1_3, PK00477.1_2, PK07381.3_2, PK17926.1, PK18124.1, PK16198.1, PK11199.3, PK17077.1_3, PK18666.1, PK17371.1, PK02215.1_2, PK09326.3_3, PK17698.1, PK29475.1, PK29771.1_2,
PK17988.1_4, PK11831.1, PK28652.1_3, PK28848.1, PK16366.1_2, PK13514.1, PK21559.1, PK09598.1_2, PK07227.1, PK04393.1, PK08520.1, PK12719.1, PK29420.1_2, PK08317.1, PK22692.1_2, PK14385.1, PK20122.3_3, PK05336.1, PK22088.1_13, PK20927.1_3, PK16387.1_2, PK06284.1, PK19005.1, PK00897.1_3, PK29539.1,
PK15019.1_2, PK26779.1, PK20839.1, PK27671.1_2, PK04708.1, PK29572.1, PK17142.1, PK18998.1, PK10400.1, PK18100.1_4, PK15908.1_2, PK22920.1, PK23776.1, PK24797.1, PK04282.1, PK02946.1, PK11303.1_2, PK09129.1_4, PK04502.2, PK11811.1, PK27288.1, PK22369.1, PK04674.1, PK22933.1, PK13850.1_4,
PK21061.1, PK17819.1, PK20646.2, PK24365.1, PK21544.1, PK20756.1_3, PK13111.1_3, PK04103.1_2, PK05210.1, PK20139.1_2, PK17016.1_3, PK21873.1_2, PK02497.2_2, PK02838.3_2, PK03844.2_2, PK13850.2_4, PK13772.1, PK02593.2, PK25835.1, PK02215.1, PK20404.1_4, PK02832.1, PK23140.1_2, PK10749.1_2, PK23251.1,
PK29441.1, PK01998.1_4, PK11263.1, PK01696.1, PK02373.1_2, PK12883.1_2, PK22448.1_3, PK13317.2, PK20122.2, PK13062.1_2, PK07997.1, PK04094.1_3, PK03660.1_2, PK04391.1_2, PK03492.2_6, PK20441.1, PK04941.1_2, PK08840.1_2, PK09335.1, PK16366.1, PK01371.2, PK00039.1_2, PK15536.1, PK26621.1, PK08360.1,
PK02119.1_2, PK11039.1_3, PK00202.7_5, PK17693.1_2, PK23691.1, PK29544.1_2, PK02053.1, PK19189.1_2, PK13922.1_2, PK05104.1, PK01289.1_2, PK28036.1, PK20487.1_2, PK02987.2_162, PK27046.1, PK22967.1_2, PK20250.1, PK11808.2, PK00714.1_4, PK12363.1, PK21673.1_3, PK15093.1, PK12131.6, PK11000.1_3, PK08246.1_2,
PK08047.2, PK02820.1, PK21994.1, PK06889.1, PK06021.1, PK02171.1_2, PK22744.1_2, PK16780.1, PK20861.1, PK18669.1_2, PK01749.1_2, PK03970.1_2, PK05163.1_2, PK27208.1, PK13663.1_2, PK03795.2, PK26130.1, PK06041.1_2, PK14653.1, PK06957.1, PK17016.1_2, PK28000.1_3, PK21864.1, PK23813.1, PK08674.2_2,
PK11924.1_2, PK06491.2_2, PK10095.1_2, PK09408.4_5, PK19900.1, PK18974.1_2, PK03664.1_3, PK04984.1, PK08189.1_2, PK06803.1_5, PK05989.1_2, PK01895.1_2, PK17707.1_54, PK15467.1_2, PK10301.1_2, PK08674.1_2, PK14485.1, PK15805.1_5, PK09909.1, PK28015.1_2, PK13497.1_5, PK17508.1, PK25577.1_2, PK01970.3_17, PK09899.2_2,
PK16079.2, PK29716.1_3, PK08719.1, PK22184.1, PK27670.1, PK10003.2, PK04299.1, PK04086.1_3, PK13287.1_3, PK15815.1, PK27111.1, PK14558.1, PK27657.1, PK16445.1_2, PK01502.2_2, PK17612.1, PK08843.1_2, PK11216.1_5, PK27717.1, PK21873.1_4, PK27678.1, PK27352.1, PK01269.2, PK00102.1, PK27046.1_2,
PK21086.1, PK13989.1_6, PK21687.4, PK23409.1, PK13004.1, PK10503.1, PK20747.1, PK21637.1_3, PK23149.1_3, PK12426.1_2, PK00547.1_5, PK20881.2, PK17696.1_3, PK04825.1, PK20788.1_3, PK04749.2_3, PK02677.2_27, PK17342.3, PK16862.1, PK10929.1, PK23481.1_2, PK24116.1_3, PK12131.6_2, PK09827.1, PK20378.2,
PK26835.1_3, PK08168.2_3, PK09139.1, PK00737.1_2, PK08605.1, PK02966.3, PK04585.1, PK07128.1_2, PK27090.1_2, PK03114.1_3, PK04112.1, PK22259.1, PK04694.1_4, PK19173.2_18, PK01171.7, PK22223.1_2, PK11610.1_2, PK11232.1_2, PK09556.1_2, PK20927.1_4, PK18095.1_2, PK06999.2_2, PK23291.1, PK11281.3_2, PK15197.2_3,
PK21200.1_2, PK01477.1, PK08691.1_46, PK02987.4_10, PK14024.1, PK12426.1, PK16299.1_271, PK23700.1_2, PK18968.1, PK21494.1, PK04887.1, PK20756.1_2, PK22591.1_2, PK17360.1, PK21200.2, PK01433.2_2, PK14337.1, PK15469.1, PK23663.1_3, PK03685.1_2, PK14337.1_4, PK10471.1, PK01840.1_3, PK13343.1, PK13699.1_2,
PK07040.2, PK23661.1, PK06571.1_3, PK24746.1_3, PK22088.1_15, PK01681.1_4, PK02447.1_3, PK05908.1, PK17415.1_3, PK17846.2, PK01123.2, PK11166.7, PK13058.1, PK08662.1, PK23257.1_3, PK09326.1_5, PK06999.1_2, PK09326.1_6, PK10882.1, PK00698.1_2, PK22720.1, PK11395.1, PK13018.1, PK16701.1_5, PK19017.2,
PK26605.1_2, PK00099.1, PK22968.1, PK28308.1, PK14906.1_31, PK06036.1, PK18778.1, PK20927.1_2, PK06614.2_3, PK04454.1_4, PK16457.2_8, PK04439.1, PK02347.1_4, PK18548.1_2, PK12152.1_3, PK16940.1_2, PK19099.1_2, PK13477.1_3, PK00991.2, PK00307.1_2, PK12927.1_4, PK12932.1_2, PK25149.1_3, PK14617.1, PK26481.1_2,
PK13497.1_4, PK07442.1_2, PK04477.2, PK08842.2_2, PK09993.5, PK14906.1_21, PK22369.1_2, PK11684.1, PK01795.8, PK16774.1, PK14230.1, PK08908.1_2, PK04979.1_3, PK05381.2, PK02987.2_142, PK01842.1_4, PK19475.1, PK14748.1_2, PK15393.2, PK14867.1, PK08196.1, PK20666.1, PK02913.3_2, PK14470.1, PK17579.1_2,
PK01616.1_2, PK05538.2_2, PK05013.1, PK26374.1_3, PK26703.1, PK17853.2, PK21038.1, PK00385.1_3, PK04986.1_4, PK12486.1, PK06425.1_3, PK03704.2, PK17278.1, PK13582.2, PK12562.1_4, PK05996.1_4, PK17415.2, PK24414.1, PK21104.1, PK22689.1, PK24850.1, PK27322.1, PK14318.1, PK14619.1, PK00202.7,
PK01164.1_2, PK25933.1, PK08290.2_3, PK11015.1, PK24853.1, PK15705.1, PK27090.1, PK25482.1, PK08027.3_3, PK07994.1, PK16457.2_5, PK14790.1_2, PK15512.1, PK12695.1_2, PK07294.1, PK01616.1_3, PK28168.1_3, PK26120.1_3, PK03195.1_2, PK22106.1, PK13566.2, PK10031.1, PK01711.6, PK11701.1, PK03860.1_2,
PK11158.3_2, PK10282.1_2, PK17130.1_2, PK16804.1, PK09740.1_4, PK06939.1, PK07430.1_2, PK09719.2, PK19113.1_3, PK21371.1, PK21794.1, PK03631.1_2, PK26913.1_2, PK05219.1, PK16461.1_2, PK26638.1, PK22744.1, PK21011.1_3, PK27967.1_2, PK27050.1_2, PK21932.1, PK22160.1, PK14720.1, PK06865.1, PK00733.1,
PK28191.1, PK15383.1_2, PK18027.1_5, PK24640.1_2, PK26460.1, PK06175.1, PK03158.2, PK11965.1_4, PK26878.1, PK10768.1, PK01389.1_2, PK08027.3_2, PK24590.1, PK23257.1_2, PK29379.1_2, PK15949.1_6, PK01842.3_3, PK21857.1, PK27350.1, PK07777.1_2, PK21177.2, PK22339.1_3, PK15411.1, PK05387.1_2, PK20658.1,
PK17579.1, PK14790.1, PK22071.1, PK27382.1_2, PK13868.1_2, PK14024.1_2, PK16299.1_154, PK17415.2_3, PK20399.1, PK14773.1_2, PK01588.1, PK20574.7, PK17369.1_75, PK03084.1, PK11216.1_3, PK28233.1, PK17369.9_20, PK22398.1, PK28413.1, PK17224.1, PK10890.1, PK19809.1, PK02966.2_2, PK02148.1_2, PK10658.1,
PK25601.1, PK06536.1_17, PK01274.1, PK10151.1_2, PK21168.1, PK00904.2, PK14534.1_4, PK27254.1_3, PK07787.1, PK07832.1, PK00533.1_2, PK09326.2_5, PK08623.1, PK16647.1_2, PK03216.1_2, PK07601.1_3, PK06054.2_3, PK02100.1_2, PK13037.1, PK27974.1, PK26992.1, PK04490.2, PK13067.1_2, PK27681.1, PK11037.1_2,
PK17331.1, PK20200.1_4, PK16457.1_8, PK00485.1_3, PK22009.1_11, PK11736.1, PK16486.1_6, PK11188.2_2, PK03336.3_2, PK14776.1_2, PK20869.2_3, PK08672.1_3, PK16499.1_2, PK25725.1, PK25022.1_2, PK17238.1, PK11101.1_5, PK10935.4_2, PK02154.1, PK14997.1, PK15197.1_4, PK28830.1_2, PK13280.15, PK19393.1, PK09719.1,
PK23583.1, PK22315.2_2, PK26258.1, PK19865.1_2, PK19731.1, PK07759.1_2, PK04852.1, PK13184.1_2, PK08130.2_4, PK19454.1_4, PK01013.1, PK07938.5, PK05593.1, PK10095.1, PK07341.1_2, PK12694.1_2, PK20860.1, PK04490.1_2, PK22960.1_2, PK01023.14_146, PK03775.1, PK23247.1_2, PK09457.2, PK08760.2, PK00614.1_2,
PK17377.1, PK19145.2_11, PK14337.1_2, PK25332.1_3, PK08098.2, PK08506.1_2, PK15465.2, PK01805.1_2, PK03203.1, PK19955.1, PK07213.3, PK14997.1_2, PK02766.1, PK17291.6, PK24766.1, PK02692.1, PK27180.1_3, PK11452.1, PK25577.1, PK10892.1, PK17476.1, PK03114.2_4, PK09633.1, PK01505.2, PK06532.2_3,
PK25795.1_3, PK12363.1_2, PK06103.1, PK13980.2, PK03492.2_9, PK17064.1, PK10042.1_2, PK26879.1_2, PK06070.1_4, PK13743.2, PK03926.1_4, PK15602.1, PK20927.1, PK29042.1, PK13611.1_5, PK28324.1, PK01138.1_2, PK05957.3_3, PK10360.2_7, PK10764.1, PK03739.1, PK02786.1_2, PK14023.2, PK27394.1, PK15944.1,
PK13432.1, PK01289.1, PK09219.1, PK11199.1, PK24648.1, PK02913.3, PK17004.1_2, PK00260.1_181, PK03073.1, PK00897.1_2, PK25872.1_2, PK00138.1_2, PK12152.1, PK12048.2, PK13181.1_2, PK27940.1, PK09009.2_2, PK01128.3, PK08840.1_3, PK00634.1_4, PK21132.1, PK15908.1_3, PK29540.1_3, PK05917.1, PK11810.1,
PK21191.1_2, PK01671.1, PK13040.1_2, PK14117.1_3, PK15594.1_2, PK20640.1, PK10749.1, PK02898.3, PK27912.1_2, PK04117.1_2, PK11146.1, PK02489.1, PK17023.1_2, PK28830.1, PK01123.2_2, PK03289.1_3, PK00260.1_96, PK25596.1, PK04289.1_2, PK08629.1, PK11332.1, PK08518.1, PK10142.4, PK06532.1_4, PK25206.1_2,
PK10097.1, PK13201.1, PK21420.1, PK17350.1, PK02094.1_3, PK15964.1_3, PK06304.1_2, PK06287.1_2, PK13566.2_2, PK19936.1, PK01700.1_3, PK17926.1_4, PK12492.1_2, PK00260.1_47, PK13163.1_4, PK28847.1, PK21687.3_3, PK14765.2_2, PK27976.1, PK14518.1, PK08914.1, PK12059.2, PK10156.1, PK02373.1_3, PK13271.1_2,
PK06260.1_2, PK06614.4_187, PK24675.1, PK21001.1, PK01228.5_4, PK03285.1, PK00411.1_2, PK14034.1_6, PK01020.1, PK24948.1, PK00550.1_2, PK04091.1_2, PK20135.1, PK03956.1, PK16313.1, PK24409.1, PK20032.2_4, PK20063.1, PK18211.1, PK18211.1_2, PK01164.1_3, PK26874.1_2, PK24262.1, PK10377.5, PK25662.1,
PK25163.1_5, PK07919.1, PK25356.1, PK04707.1, PK03289.2_2, PK18600.1_5, PK24648.1_2, PK13955.1_2, PK19516.1_2, PK02860.1_2, PK00189.1_2, PK03362.1_2, PK01616.3_2, PK24159.1, PK23829.1, PK25872.1, PK07216.2_2, PK13004.1_3, PK13477.1, PK11331.1, PK23531.1, PK25348.1, PK21374.1, PK12273.2, PK04401.1,
PK10551.2, PK12246.1, PK28186.1_2, PK14388.1_2, PK21097.1_2, PK07016.1, PK17024.1_2, PK29771.1, PK08218.1_2, PK12927.1_2, PK11868.1_2, PK07918.1_2, PK16287.1, PK09200.1, PK01693.1, PK02840.2, PK26041.1_3, PK20621.1, PK25834.1_48, PK26879.1, PK09011.1_3, PK07548.5, PK12059.1_2, PK09009.2, PK17892.1,
PK27253.1, PK10905.1_4, PK10708.2, PK14112.1, PK19142.1, PK00702.18, PK11610.2_3, PK02049.1, PK10968.1_3, PK19360.1, PK11763.1_2, PK17730.1, PK22933.1_2, PK10811.1_2, PK08048.1, PK04296.1, PK06670.1, PK17476.1_2, PK04319.1, PK12069.1, PK15489.1, PK03631.1, PK07549.1, PK28800.1, PK11807.1,
PK23064.1_3, PK09947.1_4, PK17369.1_45, PK08218.1, PK14705.1_2, PK05533.11, PK14534.1_2, PK23695.1, PK20080.1_2, PK18379.1_4, PK03408.1, PK23796.1_2, PK20246.1, PK03336.2, PK04603.1_2, PK07974.1, PK11610.1_3, PK13478.1, PK09457.2_2, PK04506.1, PK24428.2, PK15363.1_5, PK17008.1, PK09107.2, PK24766.2,
PK16073.1_12, PK23583.1_2, PK08108.1_3, PK01487.1_332, PK21733.1, PK07240.2_3, PK27629.1, PK29679.1_2, PK05635.1_2, PK13967.1, PK25601.4, PK11216.2, PK09397.1_2, PK09904.1, PK06614.4_33, PK12268.1_2, PK14038.4, PK08624.1_2, PK19418.1_3, PK14665.5, PK20275.1, PK01228.5_5, PK00598.1, PK01146.4, PK06270.2,
PK25120.1, PK19461.1, PK00550.1_3, PK05216.1, PK14272.1, PK20789.1_3, PK21740.1_3, PK23136.1_3, PK06338.1, PK12306.1, PK18596.1, PK04986.1_3, PK06311.1, PK11775.1_2, PK23299.1_47, PK20404.1_2, PK13536.1, PK27796.1_2, PK08233.2, PK00848.1, PK00547.1, PK23550.1_2, PK09321.1, PK12298.1, PK21149.1,
PK04477.1, PK11401.2, PK00547.1_3, PK24071.1_2, PK25164.1_3, PK01635.1, PK12069.1_2, PK14638.1_7, PK11166.6, PK11188.1_4, PK01487.1_681, PK05702.1, PK11332.1_2, PK09555.1, PK03452.2_2, PK14202.1, PK06987.1, PK00463.1, PK25200.1_4, PK11232.1, PK24416.1_2, PK16457.1_5, PK17135.1, PK13829.1, PK25995.1_3,
PK10540.1, PK28276.1, PK12131.4_2, PK21062.1, PK22128.1, PK12338.1, PK06054.2_4, PK14016.1, PK05635.1, PK02497.2, PK25489.1_2, PK17623.1_2, PK10799.1, PK11729.1_6, PK09107.1, PK28456.1, PK01594.1, PK10156.1_2, PK13508.1_2, PK28523.1, PK10746.1, PK19154.2_2, PK10372.1, PK00499.1_2, PK08130.1_4,
PK01594.2, PK04182.1_2, PK17278.1_2, PK04903.1, PK15288.1, PK00193.3, PK28735.1, PK11956.1, PK22674.1, PK28789.1, PK28863.1, PK19702.1_2, PK13784.1, PK07494.1, PK26122.1_5, PK10003.1_2, PK11686.1_2, PK20492.1, PK03114.2_3, PK27288.1_2, PK13566.3_2, PK16299.1_239, PK10551.1_2, PK11913.1, PK07287.1_2,
PK04502.1, PK14605.1, PK23497.1_2, PK03158.1, PK08180.1_2, PK10540.1_2, PK19853.1, PK02467.1, PK26817.1, PK11074.1, PK07997.1_3, PK06383.1, PK04880.1, PK15093.1_2, PK29611.1, PK17453.1, PK22808.1, PK16073.1_20, PK17555.1_4, PK05763.1_3, PK11558.1, PK08290.1_6, PK02247.1_2, PK06070.2_3, PK04474.3,
PK20646.1_2, PK07058.1, PK28395.1, PK16690.1_2, PK17623.1, PK20080.1, PK22184.2, PK00864.1, PK26544.1, PK15594.1, PK27061.1_2, PK21132.1_2, PK25949.1, PK05857.1_2, PK11158.3, PK17278.1_3, PK16906.2_4, PK22088.1_10, PK13746.1_2, PK25022.1, PK14073.1_2, PK29844.1, PK19866.1, PK17801.1, PK16762.1_2,
PK05219.3, PK19310.1, PK05297.1_2, PK16888.1_2, PK15390.1_5, PK07016.1_3, PK15030.1, PK00072.1_3, PK05387.1, PK13184.1, PK04013.1, PK04837.1_2, PK02171.2, PK03618.1_5, PK27180.1, PK15983.3, PK18484.2_2, PK05111.1, PK09633.1_4, PK13618.1, PK00202.7_4, PK14530.1, PK11274.1, PK03422.2, PK20284.1,
PK08753.1_2, PK08605.1_2, PK09326.3_5, PK00288.1_2, PK24786.1, PK28789.1_2, PK22403.1, PK18682.1_2, PK08908.2, PK08130.3_2, PK20285.1, PK02282.1_2, PK06622.1_2, PK03013.1, PK06429.2, PK00991.1, PK24730.1, PK07330.2, PK11216.2_2, PK25344.1_2, PK04112.1_2, PK10171.1, PK20219.1, PK10983.5_23, PK02898.9,
PK15996.13, PK09841.1_3, PK29857.1_2, PK14326.1_4, PK00984.1_2, PK19145.1_17, PK11531.1_2, PK13646.1_2, PK09511.1, PK25658.1_2, PK14710.2, PK13393.1, PK23954.1, PK06284.1_4, PK28080.1_2, PK23519.1_2, PK13181.1, PK05381.1_3, PK04603.1, PK03336.1, PK04696.1, PK02987.2_128, PK02100.1, PK13497.1_3, PK14509.1,
PK08751.1, PK28499.1_2, PK03614.1_4, PK13372.2_2, PK07277.1_2, PK02371.1, PK17415.1, PK07010.1_2, PK06131.1_4, PK03272.1_2, PK21012.1, PK08561.3_4, PK17897.1, PK09399.1, PK19141.1, PK19255.3, PK12910.1, PK16264.1_2, PK21177.1, PK07916.1, PK21132.2, PK01782.1, PK24275.1_2, PK10708.2_2, PK06392.1,
PK06861.1, PK19881.1_2, PK00018.1, PK06491.2, PK02719.2_2, PK08842.2_3, PK17747.1, PK08624.1, PK29839.1_3, PK10561.1, PK02054.1, PK29661.1, PK04353.2, PK01628.1_3, PK22354.1, PK24403.1, PK00818.1_2, PK06779.4, PK02241.1_3, PK14773.1_3, PK19032.1, PK29475.1_2, PK16299.1_204, PK09326.1_3, PK01036.1_3,
PK07669.1, PK19205.1, PK29544.1, PK20869.1_3, PK28499.1_3, PK05165.1_2, PK23208.1_5, PK27974.1_2, PK20063.2, PK20605.2, PK23372.1_2, PK05491.1, PK10999.1, PK09724.1_2, PK29578.1_2, PK14992.1_2, PK16410.1, PK01895.1, PK18250.1, PK01681.2_3, PK00624.1_2, PK04565.1_4, PK07560.2_2, PK18250.1_4, PK28000.1_5,
PK26235.1, PK23963.5, PK07287.1, PK21018.1_2, PK09812.2, PK16967.1, PK24068.1_5, PK24719.1, PK08753.1, PK05726.1_3, PK12913.1, PK14679.1, PK11980.1_4, PK06152.1, PK16511.1, PK12254.1_2, PK23424.1, PK18682.1, PK08469.1, PK17904.1, PK13611.1_4, PK07515.1_3, PK00757.1_4, PK29786.1, PK11323.2,
PK21902.1, PK04278.1_2, PK04117.2_2, PK12435.2_2, PK11808.2_2, PK17024.1, PK19458.1, PK04117.2_4, PK14337.1_3, PK17187.1_2, PK09321.2, PK20290.1_2, PK22251.1, PK05660.1, PK19463.1_2, PK10463.1_3, PK08032.1, PK03044.2, PK12122.1, PK23995.1_2, PK04091.1_3, PK09655.1_4, PK09197.1, PK02879.1, PK15185.1_2,
PK15327.1, PK11604.1_5, PK06868.2, PK26409.1, PK25360.1, PK08705.1, PK17077.2_3, PK23299.1_2, PK03620.1, PK23466.1, PK07214.1_2, PK26968.1, PK15037.1_2, PK10847.1, PK12122.1_2, PK11686.1_4, PK13317.1, PK17313.1_2, PK18806.1, PK17369.3_8, PK00704.1, PK07938.5_2, PK28546.1, PK06868.2_2, PK02840.2_2,
PK12730.1, PK17539.2, PK06269.1_3, PK11843.4, PK21436.1_4, PK17872.1_3, PK02898.1_4, PK02987.2_106, PK11975.1, PK20108.1_2, PK02473.1, PK25009.1, PK20289.1, PK23725.1, PK00376.1, PK07601.1_2, PK08672.1_2, PK27717.1_2, PK11610.2, PK18903.1_4, PK00958.1, PK18217.1, PK16299.1_290, PK00763.2, PK10964.1,
PK09390.2, PK03818.1_4, PK11239.1, PK13891.1, PK00975.1_2, PK20683.1_9, PK23409.1_3, PK29246.1, PK01502.2, PK18135.1, PK12492.1_3, PK06729.2_2, PK24315.1_3, PK20802.1_3, PK15282.1, PK03195.2_2, PK07381.3, PK28731.1_4, PK14638.1_4, PK03114.1_4, PK12131.4, PK18676.1, PK16196.1_2, PK29636.1, PK16263.1_2,
PK23899.1, PK20150.1, PK13111.1_4, PK08520.2, PK07938.5_3, PK05403.2, PK00614.1, PK02094.1, PK11604.1_4, PK10551.1, PK14534.3, PK15425.2, PK13968.1, PK02022.1_2, PK24050.1_3, PK17707.1_12, PK22952.1_2, PK27384.1_2, PK25149.1_4, PK02719.2, PK15811.1_2, PK24842.1, PK03294.1, PK00832.1, PK08140.2_2,
PK10890.1_2, PK17978.1, PK00352.2_2, PK25834.1_50, PK18666.1_3, PK23170.1, PK23994.1_2, PK00659.1, PK07938.3, PK16299.1_105, PK02987.4_196, PK19963.1, PK21687.1, PK24322.1_2, PK02247.1_3, PK16299.1_333, PK08211.1_3, PK05261.4, PK28418.1_22, PK16512.1_2, PK05297.1, PK15390.1_6, PK14214.1, PK13303.2, PK19507.1,
PK10935.4_3, PK23695.1_2, PK16122.1_3, PK06134.1_2, PK16783.1_2, PK16299.1_124, PK26120.1, PK01696.2, PK25179.1, PK09390.1, PK27697.1, PK26813.1, PK09326.2, PK17141.1_2, PK04760.1, PK25213.1, PK16647.1_3, PK11555.1, PK05210.2_2, PK12314.1_2, PK02923.1, PK24762.1, PK09337.2_2, PK17707.2_46, PK20764.1,
PK02987.2_161, PK08842.1_2, PK06544.2, PK03897.1, PK12396.2, PK10142.1, PK26122.1_4, PK27329.1, PK06947.1, PK16098.3, PK04939.1_2, PK16329.1_2, PK05857.1, PK27531.1, PK15811.1_3, PK03515.1, PK10103.2_3, PK17497.1, PK03114.2, PK22503.1, PK06041.2_2, PK07421.1_2, PK09186.1, PK27414.1_3, PK08708.1,
PK13253.1_2, PK09827.1_2, PK27033.1_3, PK11000.1, PK22772.1_3, PK23170.1_3, PK16218.2, PK07214.2, PK06236.1, PK27561.1_3, PK10655.1, PK09129.1, PK01669.1, PK10333.2, PK23745.1_3, PK15386.1_6, PK25834.1_64, PK20552.1, PK12717.1_4, PK10757.2, PK22202.1, PK10086.1, PK22621.1, PK12526.1_3, PK01301.1,
PK06881.1_2, PK25340.1_2, PK25351.1_2, PK05089.1_2, PK16211.1, PK22913.1, PK10052.2_4, PK09719.2_3, PK14748.2_2, PK02987.2_6, PK18134.2, PK15188.1, PK06960.2, PK15840.1_2, PK10156.1_3, PK17819.1_2, PK08957.1, PK01250.1, PK02966.1_2, PK06041.1, PK28848.1_2, PK28705.1_3, PK11331.1_2, PK18984.1, PK05466.1_4,
PK13566.3, PK21280.1_2, PK25171.1_5, PK07213.1, PK25494.1, PK13303.1, PK07597.1_2, PK22986.1_5, PK02614.1, PK03216.1, PK18174.1, PK09326.2_3, PK01276.1_2, PK27811.1_2, PK11845.1_3, PK25164.1_2, PK22128.1_2, PK13637.1, PK10615.1, PK01023.14_116, PK13701.1_2, PK27689.1, PK25700.1, PK13051.1, PK13980.2_2,
PK02936.2_2, PK05516.1, PK24427.1, PK09326.2_6, PK12543.1, PK12404.1_5, PK04337.1_2, PK16922.1_2, PK16299.1_254, PK13823.1_2, PK12649.1, PK03053.1, PK02114.1_2, PK21936.1, PK20220.1_2, PK27495.1, PK18363.1, PK08360.2, PK17746.1_4, PK11401.2_2, PK16250.4_7, PK03652.1, PK08387.2, PK02987.4_270, PK02913.2_2,
PK23422.1, PK07700.1_4, PK10983.5_32, PK02838.7, PK04375.1, PK05989.1, PK21750.1_4, PK05210.2, PK04583.2, PK04027.1, PK10526.1_2, PK10220.1_2, PK23700.1, PK08583.1, PK10042.1_3, PK06861.2, PK10757.1, PK14642.1_2, PK14023.1_2, PK16845.1_2, PK00634.1, PK24827.1, PK11446.1_5, PK14588.1_2, PK27768.1_2,
PK22423.1_2, PK11037.1, PK06779.4_2, PK06054.1_5, PK13004.1_2, PK06325.1, PK19647.1_4, PK20668.1, PK04783.2, PK08929.1, PK17130.1, PK06170.2_3, PK16299.1_64, PK25566.1_2, PK08027.1_2, PK09019.1_3, PK09938.3, PK25525.1_2, PK15996.8, PK29849.1, PK17707.1_44, PK06175.1_2, PK14933.1_2, PK02451.1, PK13749.3_2,
PK06060.1, PK07419.1, PK23994.1, PK00138.1, PK18933.1_4, PK22913.2, PK28536.1_3, PK09335.1_3, PK13908.1, PK09841.1, PK07076.2_2, PK12485.1_2, PK17353.1, PK00189.2, PK11908.4, PK26114.1_2, PK28408.1, PK09865.1, PK00260.1_2, PK00202.7_3, PK09992.1, PK02534.1, PK29647.1_3, PK14534.1, PK19957.1,
PK04391.1, PK22511.1, PK16445.1, PK23469.1, PK09337.1_2, PK23963.7, PK19420.1, PK24529.1, PK15491.2_5, PK01668.1_4, PK00463.1_2, PK19778.1, PK16866.1_5, PK20256.1_2, PK04694.1_2, PK17984.1, PK18548.1, PK17495.2, PK05492.1_2, PK01396.1_2, PK26985.1, PK17241.1, PK00915.1_5, PK17892.1_2, PK12695.1,
PK07995.1, PK26798.1_4, PK06729.2_3, PK01693.1_2, PK05452.1, PK03914.1, PK17343.3_2, PK00558.1, PK17343.3, PK08976.1, PK15209.1, PK08918.1_2, PK09011.1_5, PK06004.1, PK02094.1_2, PK29278.1, PK16299.1_138, PK07214.1, PK15471.1_2, PK12680.1_2, PK10983.5_17, PK15586.1, PK24640.1_3, PK12393.1_2, PK10526.1,
PK23978.1_2, PK02937.3_2, PK00189.2_2, PK28023.1, PK17221.1, PK19203.1_2, PK12298.1_2, PK11188.1_2, PK16831.1_2, PK21061.1_2, PK28052.1, PK11736.2, PK14979.1, PK11018.1_11, PK01274.2, PK15949.1_4, PK21280.1, PK00142.1, PK26805.1_4, PK08400.1_2, PK05161.1_2, PK10695.1, PK02937.1_2, PK18572.1_3, PK05435.1,
PK06941.1_3, PK24094.1, PK05393.1, PK02987.2_228, PK11819.1, PK28652.1, PK01840.1_4, PK17539.3, PK24948.1_2, PK24783.1, PK19005.1_2, PK27078.1, PK00273.1, PK11695.2_3, PK23149.1_2, PK11121.1, PK03869.1, PK21474.1, PK11845.2_3, PK11102.1_3, PK13967.1_2, PK26689.1_4, PK04502.2_2, PK08130.3, PK01505.1,
PK13970.1, PK10983.4_15, PK19149.1_2, PK15742.1_2, PK17837.1, PK01790.3, PK03860.1_3, PK05403.2_2, PK20646.1_3, PK09740.1_3, PK13143.1, PK28446.1, PK18572.1, PK03492.2_5, PK02826.2, PK10175.1, PK03289.2_3, PK24719.1_2, PK07111.1, PK06287.2_3, PK15848.1, PK06252.1, PK16556.1, PK23871.1, PK04941.1_4,
PK17853.1, PK14502.1_3, PK07597.2_2, PK02473.3, PK21813.1, PK25249.1, PK17707.1_6, PK24128.1_3, PK10405.2, PK13503.1_5, PK21132.2_2, PK03235.1_4, PK00632.1, PK26608.1, PK23143.1_4, PK09599.1_3, PK24853.1_2, PK24838.1_3, PK20640.1_2, PK19857.1_3, PK23290.1, PK22418.1_2, PK04182.1, PK14318.2, PK21644.1,
PK06429.1, PK07119.1_3, PK21191.1_3, PK05660.1_2, PK23531.1_2, PK28167.1, PK08360.1_3, PK10247.1, PK04824.1_3, PK09556.1, PK07277.1, PK16299.1_103, PK23526.1, PK09725.1_2, PK03235.1_3, PK13287.1, PK00280.1_2, PK11843.2_3, PK28186.1, PK17495.3, PK07350.1_19, PK28155.1, PK01417.1_7, PK13564.1_3, PK24784.1,
PK23983.1_2, PK08590.1, PK14906.1_17, PK04958.1, PK01023.4_5, PK13850.1_2, PK19145.1_21, PK06378.1_2, PK23503.1_2, PK05210.1_2, PK18676.1_2, PK12254.1_3, PK02353.1, PK06960.1, PK00288.1, PK09382.1, PK04306.1, PK11166.7_2, PK08723.1_3, PK23954.1_2, PK01406.1, PK00281.1_3, PK01487.1_67, PK04010.1, PK18123.1,
PK09513.1_2, PK03331.1, PK29849.1_2, PK23850.1, PK09769.1, PK00352.2, PK22259.1_3, PK10551.2_2, PK15434.1_2, PK21633.1, PK08387.1_8, PK23193.1, PK27747.1_2, PK22704.1, PK03566.1, PK03168.1, PK13062.1, PK20490.1, PK02913.2, PK00489.1, PK06486.1, PK00080.1_3, PK10627.1, PK02987.2_144, PK14388.1,
PK09326.3_6, PK02987.4_277, PK08047.1, PK18582.1_2, PK15707.1, PK05864.1, PK03106.2, PK10008.1, PK16922.1_3, PK12927.1_3, PK23745.1, PK03454.1_2, PK19970.1_2, PK20325.1_3, PK06822.1, PK02454.2_4, PK28858.1, PK14393.1_3, PK01370.1_2, PK19857.1_2, PK00983.1_4, PK28705.1_2, PK12927.1, PK28524.1_2, PK09408.4,
PK07409.4, PK22693.1, PK16962.1_3, PK16461.1, PK02506.1, PK06960.1_3, PK00763.2_2, PK21750.1_2, PK09125.1_2, PK12017.1, PK08211.1_2, PK08246.3, PK03111.1, PK27777.1_2, PK23631.1, PK23466.1_2, PK12707.3_2, PK05492.1, PK00913.1, PK00237.1, PK00990.1, PK03823.1_2, PK17846.2_2, PK25462.1_2, PK02946.1_2,
PK23995.1_3, PK07216.1_4, PK27871.1, PK27093.1_3, PK27686.1, PK07216.1_3, PK16690.1, PK22423.1, PK27538.1_2, PK17221.1_2, PK29387.1, PK24842.1_2, PK16196.1_5, PK20952.1, PK05593.1_2, PK00352.1_2, PK20421.1, PK04837.1, PK22114.1_5, PK12350.1, PK23362.1_3, PK19173.3_25, PK23390.1, PK13746.1, PK28858.1_2,
PK15537.1, PK24056.1, PK22430.1_3, PK00109.1_2, PK25313.1, PK14638.1_2, PK27254.1_2, PK05270.1_2, PK23913.1, PK18174.1_2, PK07002.1, PK07214.2_2, PK13067.1, PK08996.2_2, PK27088.1, PK03423.1_2, PK01433.2, PK01392.1, PK08730.1, PK00991.3, PK19670.1, PK18977.1, PK21420.4, PK17291.9_2, PK11786.1,
PK29546.1, PK17045.1, PK02773.1_2, PK23144.1, PK03289.1_2, PK04353.1, PK00154.1, PK20492.1_2, PK13148.1, PK12300.1_2, PK23497.1, PK18996.1, PK04639.4_2, PK10532.1, PK26725.1_2, PK23759.1, PK19203.1_3, PK16299.1_50, PK26303.1, PK07076.1_2, PK27747.1, PK01269.1, PK04478.1_2, PK29784.1, PK19032.1_3,
PK14665.6, PK03343.1_2, PK10999.1_2, PK12396.1, PK01683.1, PK08140.1, PK02119.1, PK02987.4_173, PK22445.1_2, PK04639.4, PK08469.2, PK09326.3, PK22088.1_7, PK03505.1, PK11121.1_2, PK25430.1_2, PK00714.1_2, PK04281.1, PK25482.1_3, PK03114.1, PK10935.4, PK02123.1, PK23293.1, PK00110.1, PK28011.1,
PK26416.1, PK05984.7, PK02301.1_2, PK11956.1_2, PK29578.1_3, PK14766.1_3, PK27070.1_244, PK27007.1, PK15393.1, PK16501.1, PK11467.1, PK26134.1_3, PK25340.1, PK23362.1, PK27431.1_3, PK28731.1_5, PK01250.1_2, PK07408.1, PK28112.1_4, PK15400.4_2, PK16512.2_2, PK00102.2, PK09047.1, PK03336.1_5, PK24470.1,
PK14080.1, PK11863.1_2, PK04941.1_3, PK01815.1, PK01390.1_10, PK24810.1_5, PK24630.1_3, PK26717.1_2, PK21660.1_3, PK24420.1, PK22088.1_20, PK27093.1_4, PK08211.1, PK00189.1_4, PK01938.2, PK08266.1, PK04319.2, PK07708.1, PK22617.1_2, PK01842.2_3, PK02373.2_2, PK20802.1_2, PK15400.4, PK26974.1_2, PK03807.1,
PK20871.1, PK27070.1_335, PK14695.1, PK07213.2, PK05013.2_2, PK22601.1, PK01566.1, PK09996.1, PK17262.1, PK08561.3, PK26451.1, PK11099.1, PK07408.1_2, PK04959.1_2, PK16046.1, PK28354.1, PK00280.1_3, PK17707.2_43, PK01371.1, PK09979.1_5, PK21200.1, PK10102.2, PK06379.1, PK14877.1, PK16699.1_2,
PK15485.1, PK01669.1_2, PK12466.1, PK19543.1, PK04164.2, PK29717.1, PK26760.1, PK18556.1_5, PK02987.2_236, PK11030.1_3, PK08874.1, PK04532.1_4, PK27757.1_2, PK21222.1, PK14481.1, PK11796.2_2, PK13944.1, PK17130.1_3, PK17711.1_2, PK13164.1_3, PK24230.1, PK01628.1_2, PK11812.1, PK07654.1_2, PK23836.1_3,
PK01274.1_2, PK12897.1_3, PK23362.1_5, PK24262.1_2, PK25482.1_2, PK28913.1_2, PK14907.1, PK10092.1, PK10104.1, PK02860.1_3, PK04939.1_3, PK13218.1, PK17707.1_35, PK24266.1, PK05415.1, PK06559.1, PK04819.1_2, PK00095.1, PK10068.3, PK13850.2_2, PK23299.1_26, PK01123.1_2, PK02114.1, PK17513.1, PK06131.1_2,
PK21971.1_4, PK24621.1_3, PK08120.1_3, PK02834.1_2, PK24116.1, PK02987.4_123, PK20310.1, PK16078.1_3, PK05226.1_2, PK17508.1_2, PK04341.1_5, PK00702.7, PK15471.1, PK23622.1, PK11323.1, PK08721.1, PK23943.1, PK16783.1_3, PK25654.1, PK12628.1, PK23913.1_2, PK06134.1_3, PK29116.1, PK09309.1_3, PK23836.1_2,
PK26362.1_2, PK03645.1_2, PK04783.1, PK12393.2_2, PK12298.2, PK07330.3, PK16011.1_2, PK04852.1_2, PK00757.1_3, PK12048.2_3, PK24266.1_2, PK03479.1, PK15857.1, PK27543.1, PK10284.1, PK00009.1, PK19475.2, PK20371.1_2, PK20683.1_6, PK05510.1, PK04819.2_2, PK10142.2, PK01038.5_3, PK06089.1_4, PK14153.1,
PK12516.1, PK06681.1_4, PK04979.1_2, PK09408.4_4, PK02987.4_150, PK19154.1_2, PK27384.1, PK29280.1, PK10872.2, PK11497.1, PK29222.1_2, PK05458.1, PK09506.2_4, PK21676.1, PK23381.1, PK02286.1_3, PK08721.1_2, PK08607.4, PK25462.1, PK16962.1_2, PK19801.1_4, PK24168.1, PK24977.1_6, PK02859.1, PK07402.1_2,
PK17978.1_2, PK29603.1_3, PK01460.1, PK19145.1_14, PK22243.1_2, PK11810.2, PK01895.1_4, PK04799.1_4, PK04958.1_2, PK25494.1_2, PK00102.3, PK11834.1_2, PK21183.1, PK28448.1, PK23992.1_2, PK06544.1, PK03729.1_2, PK05013.2, PK13067.1_3, PK23551.1_2, PK01998.1_2, PK17707.1_50, PK01956.1_4, PK05644.1, PK28146.1_2,
PK06304.1_3, PK09831.2, PK02533.1, PK17730.1_2, PK08691.1_23, PK27183.1_3, PK20788.1_4, PK00411.1, PK19059.1, PK16299.1_262, PK24794.1_3, PK15505.2, PK08842.1, PK11002.1_2, PK06287.1_4, PK12426.1_3, PK12581.1, PK16286.1, PK27768.1, PK26157.1, PK01728.1, PK12628.2, PK14906.1_132, PK03336.3, PK07919.2,
PK03959.1, PK21200.2_2, PK27208.1_2, PK23372.1, PK26910.1, PK10905.1_2, PK05080.2_3, PK28324.1_2, PK09655.1_2, PK03869.2, PK12254.1, PK00659.2, PK22445.1, PK06544.1_4, PK16229.1_3, PK08273.1, PK19736.1_2, PK01123.1_3, PK09546.1, PK02450.1, PK16011.1, PK23190.1, PK06559.1_2, PK15019.1_3, PK02987.4_171,
PK08387.2_2, PK24888.1_4, PK19640.1_2, PK20122.3_2, PK09326.1, PK04375.1_2, PK29748.1, PK13485.1, PK07198.5_2, PK15658.2, PK23807.1_4, PK10847.1_2, PK15745.1, PK20169.1, PK10399.1, PK04296.1_4, PK22813.1, PK14906.1_2, PK22088.1_14, PK00793.2, PK02401.2_3, PK00075.1, PK19393.1_2, PK21687.2_3, PK06311.1_2,
PK25946.1, PK21637.2_3, PK16079.1, PK04289.1_3, PK14849.1_3, PK25920.1, PK06934.2_2, PK19032.1_2, PK25357.1, PK03547.1, PK05984.3, PK07421.1, PK08188.1_3, PK12404.1_8, PK11695.1_4, PK13073.1, PK09692.2, PK04749.1_4, PK21249.1_2, PK08316.1, PK05089.1, PK14555.1_2, PK04082.1, PK05880.1, PK11146.1_2,
PK19436.1_3, PK18370.1_2, PK26817.1_2, PK10003.1, PK18786.1, PK25988.1, PK19866.1_2, PK26642.1, PK19736.1_3, PK12707.3, PK19448.1, PK23257.1, PK14470.4, PK28865.1, PK18783.1, PK22414.1_2, PK03577.1, PK01749.1, PK18666.1_2, PK03175.1_6, PK13701.1, PK09719.1_3, PK00260.1_41, PK20290.1, PK05864.2,
PK10500.1, PK19751.1, PK10976.1, PK09079.1, PK00702.15, PK00142.1_2, PK05165.1_4, PK00352.3, PK23299.1_38, PK17707.1_48, PK13253.1, PK06131.1_3, PK28354.1_2, PK28017.1, PK02942.1, PK20424.1, PK08266.1_2, PK08188.1_5, PK19099.1_3, PK14710.1, PK17872.1_4, PK15964.1_4, PK17273.2, PK20485.1_2, PK15823.1,
PK01772.1, PK05403.1, PK09940.1_2, PK14183.1_2, PK24906.1, PK22727.1_2, PK06177.1, PK07240.2_2, PK14183.1, PK27747.1_3, PK01401.1, PK26837.1, PK28115.1, PK12435.2_3, PK07381.2, PK04617.1_4, PK06486.1_2, PK04374.3_3, PK05294.1, PK22088.1_4, PK14766.1_2, PK12189.1, PK01274.2_2, PK03093.1, PK28921.1,
PK07708.1_2, PK07938.2, PK28000.1_4, PK09009.1, PK09009.1_2, PK03844.1_2, PK06041.2, PK06491.2_3, PK13372.1_2, PK09998.1_4, PK25795.1_2, PK29701.1, PK24621.1, PK08227.1, PK01471.1_2, PK23414.1, PK09366.1, PK29420.1, PK10103.1_3, PK26114.1, PK04289.1, PK24275.1, PK09176.1, PK13487.1, PK13823.1,
PK16436.1_2, PK27631.1, PK07216.2, PK08108.2_3, PK24028.1_2, PK19560.1_2, PK21773.1, PK06089.2, PK17707.2_37
